# Vitamin B6 metabolism - Nitrosopumilus adriaticus
KEGG pathway nin00750
Organism: Nitrosopumilus adriaticus (Prokaryotes > Archaea > Nitrososphaerota > Nitrosopumilus)
The steps and any description are KEGG's general ones. This genome's genes are matched to them by orthology.
Class: Metabolism > Metabolism of cofactors and vitamins

## Reactions
  D-Ribose 5-phosphate + D-Glyceraldehyde 3-phosphate + L-Glutamine => Pyridoxal phosphate. D-Ribose 5-phosphate + D-Glyceraldehyde 3-phosphate + L-Glutamine <=> Pyridoxal phosphate + L-Glutamate + 3 H2O + Orthophosphate (R10089, EC 4.3.3.6). Catalysed by pyridoxal 5'-phosphate synthase pdxS subunit: pdxS (NADRNF5_0417); pyridoxal 5'-phosphate synthase pdxT subunit: pdxT (NADRNF5_0418).
  O-Phospho-4-hydroxy-L-threonine => 4-Hydroxy-L-threonine. O-Phospho-4-hydroxy-L-threonine + H2O <=> 4-Hydroxy-L-threonine + Orthophosphate (R05086, EC 4.2.3.1). Catalysed by threonine synthase: thrC (NADRNF5_0342), thrC (NADRNF5_1233).

## Modules complete in this genome
  Pyridoxal phosphate biosynthesis, R5P + glyceraldehyde-3P + glutamine => pyridoxal-P (M00916)
